Organism: Dioscorea dumetorum
Source: MapMan bin assignment (PLAZA 5.0)

Genes assigned to this bin (4):
DDU148G0002, DDU265G0009, DDU407G0284, DDU914G0120

MapMan bin: Protein translocation > chloroplast > inner envelope TIC translocation system > redox regulon complex > component Tic32
Identifier: 23.1.3.5.1
Parent bin: Protein translocation > chloroplast > inner envelope TIC translocation system > redox regulon complex
